L-phenylalanine biosynthesis in Amphiplicatus metriothermophilus

Class: Amino-acid biosynthesis. Proteins placed by automatic annotation (unreviewed entries).

Sub-pathway: phenylpyruvate from prephenate
Step 1 of 1: prephenate dehydratase (EC 4.2.1.51). Genes: SAMN06297382_0710 (A0A239PKX6)
  prephenate + H(+) = 3-phenylpyruvate + CO2 + H2O [RHEA:21648]
